Isopentenyl diphosphate biosynthesis via mevalonate pathway in Vulcanisaeta distributa DSM 14429

Class: Isoprenoid biosynthesis. Proteins placed by automatic annotation (unreviewed entries).

Sub-pathway: isopentenyl diphosphate from (R)-mevalonate
Step 1 of 3: mevalonate kinase (EC 2.7.1.36). Genes: mvk (Vdis_2290, E1QQP6)
  (R)-mevalonate + ATP = (R)-5-phosphomevalonate + ADP + H(+) [RHEA:17065]
